Menaquinone biosynthesis in Chitinimonas arctica

Class: Quinol/quinone metabolism. Proteins placed by automatic annotation (unreviewed entries).

Sub-pathway: menaquinol from 1,4-dihydroxy-2-naphthoate
Step 2 of 2: demethylmenaquinone methyltransferase (EC 2.1.1.163); 2-methoxy-6-polyprenyl-1,4-benzoquinol methylase (EC 2.1.1.201). Genes: ubiE (FNU76_08850, A0A516SE97)
  a 2-demethylmenaquinol + S-adenosyl-L-methionine = a menaquinol + S-adenosyl-L-homocysteine + H(+) [RHEA:42640]
  a 2-methoxy-6-(all-trans-polyprenyl)benzene-1,4-diol + S-adenosyl-L-methionine = a 5-methoxy-2-methyl-3-(all-trans-polyprenyl)benzene-1,4-diol + S-adenosyl-L-homocysteine + H(+) [RHEA:28286]
